# RNA biosynthesis > transcriptional regulation > transcriptional repression > transcriptional co-repressor (ECAP)

Organism: Amborella trichopoda
Source: MapMan bin assignment (PLAZA 5.0)

Genes assigned to this bin (1):
- ATR0602G272

Identifier: 15.5.51.2
Parent bin: RNA biosynthesis > transcriptional regulation > transcriptional repression
